XMP biosynthesis via salvage pathway in Brevibacillus fortis

Class: Purine metabolism. Proteins placed by automatic annotation (unreviewed entries).

Sub-pathway: XMP from xanthine
Step 1 of 1: xanthine phosphoribosyltransferase (EC 2.4.2.22). Genes: xpt (C7R93_19855, A0A2P7UZD2)
  XMP + diphosphate = xanthine + 5-phospho-alpha-D-ribose 1-diphosphate [RHEA:10800]
